L-tryptophan biosynthesis in Rugamonas rubra

Class: Amino-acid biosynthesis. Proteins placed by automatic annotation (unreviewed entries).

Sub-pathway: L-tryptophan from chorismate
Step 1 of 5: anthranilate synthase (EC 4.1.3.27). Genes: trpE (SAMN02982985_03970, A0A1I4QLC3)
  chorismate + L-glutamine = anthranilate + pyruvate + L-glutamate + H(+) [RHEA:21732]
Step 2 of 5: anthranilate phosphoribosyltransferase (EC 2.4.2.18). Genes: trpD (SAMN02982985_03968, A0A1I4QK48)
  N-(5-phospho-beta-D-ribosyl)anthranilate + diphosphate = 5-phospho-alpha-D-ribose 1-diphosphate + anthranilate [RHEA:11768]
Step 3 of 5: phosphoribosylanthranilate isomerase (EC 5.3.1.24). Genes: trpF (SAMN02982985_02467, A0A1I4MKR6)
  N-(5-phospho-beta-D-ribosyl)anthranilate = 1-(2-carboxyphenylamino)-1-deoxy-D-ribulose 5-phosphate [RHEA:21540]
Step 4 of 5: indole-3-glycerol-phosphate synthase (EC 4.1.1.48). Genes: trpC (SAMN02982985_03967, A0A1I4QK31)
  1-(2-carboxyphenylamino)-1-deoxy-D-ribulose 5-phosphate + H(+) = (1S,2R)-1-C-(indol-3-yl)glycerol 3-phosphate + CO2 + H2O [RHEA:23476]
Step 5 of 5: tryptophan synthase (EC 4.2.1.20). Genes: trpB (SAMN02982985_02468, A0A1I4MLA6), trpA (SAMN02982985_02469, A0A1I4MLF7)
  (1S,2R)-1-C-(indol-3-yl)glycerol 3-phosphate + L-serine = D-glyceraldehyde 3-phosphate + L-tryptophan + H2O [RHEA:10532]
